Dimethylallyl diphosphate biosynthesis in Thermogemmata fonticola

Class: Isoprenoid biosynthesis. Proteins placed by automatic annotation (unreviewed entries).

Sub-pathway: dimethylallyl diphosphate from (2E)-4-hydroxy-3-methylbutenyl diphosphate
Step 1 of 1: 4-hydroxy-3-methylbut-2-enyl diphosphate reductase (EC 1.17.7.4). Genes: ispH (H0921_11910, A0A7V9ACK6)
  isopentenyl diphosphate + 2 oxidized [2Fe-2S]-[ferredoxin] + H2O = (2E)-4-hydroxy-3-methylbut-2-enyl diphosphate + 2 reduced [2Fe-2S]-[ferredoxin] + 2 H(+) [RHEA:24488]
  dimethylallyl diphosphate + 2 oxidized [2Fe-2S]-[ferredoxin] + H2O = (2E)-4-hydroxy-3-methylbut-2-enyl diphosphate + 2 reduced [2Fe-2S]-[ferredoxin] + 2 H(+) [RHEA:24825]
